Organism: Solanum tuberosum
Source: MapMan bin assignment (Mercator4 v7, UniTato)

Genes assigned to this bin (2):
- Soltu.DM.05G019000
- Soltu.DM.06G033150

MapMan bin: RNA processing > organelle RNA modification > C-to-U RNA editing > PPR-type RNA editing factor activities > RNA editing factor *(MEF13)
Identifier: 15.7.3.3.11
Parent bin: RNA processing > organelle RNA modification > C-to-U RNA editing > PPR-type RNA editing factor activities
